Pathway: Nitrogen metabolism - Desulfuromonas versatilis
KEGG pathway dve00910
Organism: Desulfuromonas versatilis (Prokaryotes > Bacteria > Thermodesulfobacteriota > Desulfuromonas)
Genes are placed on KEGG's reference pathway by orthology. The organism may not use every step.
Class: Metabolism > Energy metabolism

The biological process of the nitrogen cycle is a complex interplay among different microorganisms catalyzing different reactions, where nitrogen is found in various oxidation states ranging from +5 in nitrate to -3 in ammonia. The core nitrogen cycle involves four reduction pathways and two oxidation pathways. Nitrogen fixation is the process of reducing atmospheric molecular nitrogen to ammonia, a biologically useful reduced form incorporated into amino acids and other vital compounds. The ability of fixing atmospheric nitrogen by the nitrogenase enzyme complex is present in restricted prokaryotes (diazotrophs). The other reduction pathways are assimilatory nitrate reduction and dissimilatory nitrate reduction both for conversion to ammonia, and denitrification. Denitrification is a respiration in which nitrate or nitrite is reduced as a terminal electron acceptor under low oxygen or anoxic conditions, producing gaseous nitrogen compounds (N2, NO and N2O) to the atmosphere. The two oxidation pathways are nitrification and anaerobic ammonium oxidation (anammox). Nitrification is the oxidation of ammonia (NH3) with oxygen into nitrite followed by the oxidation of nitrite into nitrate. The first step is performed by ammonia-oxidizing microorganisms (e.g., Nitrosomonas and Nitrosococcus) and the second step by nitrite-oxidizing microorganisms (e.g., Nitrobacter). Anammox is a biochemical process of oxidizing ammonium (NH4+) into dinitrogen gas (N2) using nitrite as an electron acceptor. It occurs in the anammoxosome, a membrane bound compartment inside the cytoplasm, of anammox bacteria (e.g., Planctomycetes).

Dissimilatory nitrate reduction, nitrate => ammonia (module M00530, complete in this genome)
1. Nitrate => Nitrite. Nitrite + Acceptor + H2O <=> Nitrate + Reduced acceptor (R00798, EC 1.7.99.-). Catalysed by nitrate reductase / nitrite oxidoreductase, alpha subunit: narG (DESUT3_15870); nitrate reductase / nitrite oxidoreductase, beta subunit: DESUT3_15880; nitrate reductase gamma subunit: DESUT3_15900. Alternatively: Nitrate + Hydroquinone <=> Nitrite + Quinone + H2O (R09497, EC 1.7.5.1). Catalysed by nitrate reductase / nitrite oxidoreductase, alpha subunit: narG; nitrate reductase / nitrite oxidoreductase, beta subunit: DESUT3_15880; nitrate reductase gamma subunit: DESUT3_15900.
2. Nitrite => Ammonia. Ammonia + 2 H2O + 6 Ferricytochrome c <=> Nitrite + 6 Ferrocytochrome c + 6 H+ (R05712, EC 1.7.2.2). Catalysed by nitrite reductase (cytochrome c-552): nrfA_2 (DESUT3_40720), nrfA_1 (DESUT3_23710); cytochrome c nitrite reductase small subunit: DESUT3_23720.

Further reactions
* Nitrogen => Ammonia. 16 ATP + Nitrogen + 8 Reduced ferredoxin + 8 H+ + 16 H2O <=> 16 Orthophosphate + 16 ADP + 8 Oxidized ferredoxin + 2 Ammonia + Hydrogen (R05185, EC 1.18.6.1). Catalysed by nitrogenase molybdenum-iron protein alpha chain: nifD (DESUT3_36180); nitrogenase iron protein NifH: nifH (DESUT3_36190); nitrogenase molybdenum-iron protein beta chain: nifK (DESUT3_36170).
* Hydroxylamine => Nitrite. Hydroxylamine + H2O + 4 Ferricytochrome c <=> Nitrite + 4 Ferrocytochrome c + 5 H+ (R10164, EC 1.7.2.6). Catalysed by hydroxylamine dehydrogenase: DESUT3_15840.
* Ammonia => L-Glutamine. ATP + L-Glutamate + Ammonia <=> ADP + Orthophosphate + L-Glutamine (R00253, EC 6.3.1.2). Catalysed by glutamine synthetase: glnA (DESUT3_18650).
* L-Glutamate <=> Ammonia. L-Glutamate + NAD+ + H2O <=> 2-Oxoglutarate + Ammonia + NADH + H+ (R00243, EC 1.4.1.2, 1.4.1.3). Catalysed by glutamate dehydrogenase (NAD(P)+): DESUT3_24850; glutamate dehydrogenase: DESUT3_14830, DESUT3_23990.
* L-Glutamate <=> Ammonia. L-Glutamate + NADP+ + H2O <=> 2-Oxoglutarate + Ammonia + NADPH + H+ (R00248, EC 1.4.1.13, 1.4.1.3, 1.4.1.4). Catalysed by glutamate dehydrogenase (NAD(P)+): DESUT3_24850; glutamate dehydrogenase (NADP+): gdhA (DESUT3_06340); glutamate synthase (NADPH) large chain: DESUT3_06910, gltB (DESUT3_13800); glutamate synthase (NADPH) small chain: DESUT3_13790, nfnA (DESUT3_15260), DESUT3_32200.
* L-Glutamine => L-Glutamate. 2 L-Glutamate + NADP+ <=> L-Glutamine + 2-Oxoglutarate + NADPH + H+ (R00114, EC 1.4.1.13). Catalysed by glutamate synthase (NADPH) large chain: DESUT3_06910, gltB; glutamate synthase (NADPH) small chain: DESUT3_13790, nfnA, DESUT3_32200.
* CO2 => HCO3-. HCO3- + H+ <=> CO2 + H2O (R10092, EC 4.2.1.1). Catalysed by carbonic anhydrase: DESUT3_06790; carbonic anhydrase: DESUT3_03160.
* Hydroxylamine => Ammonia. Ammonia + NAD+ + H2O <=> Hydroxylamine + NADH + H+ (R00143, EC 1.7.99.1). Catalysed by hydroxylamine reductase: hcp_1 (DESUT3_06580), hcp_2 (DESUT3_22130).
* 2-Nitropropane => Nitrite. Ethylnitronate + Oxygen + Reduced FMN <=> Acetaldehyde + Nitrite + FMN + H2O (R00025, EC 1.13.12.16). Catalysed by nitronate monooxygenase: DESUT3_31740.

Other genes on the map
* narK (DESUT3_15910): nitrite extrusion protein [K02575]
* DESUT3_15920: hypothetical protein [K02575]

Modules complete in this genome
* Dissimilatory nitrate reduction, nitrate => ammonia (M00530)
* Nitrogen fixation, nitrogen => ammonia (M00175)
